CTP biosynthesis via de novo pathway in Leptospira fainei serovar Hurstbridge str. BUT 6

Class: Pyrimidine metabolism. Proteins placed by automatic annotation (unreviewed entries).

Sub-pathway: UDP from UMP (UMPK route)
Step 1 of 1: UMP kinase (EC 2.7.4.22). Genes: pyrH (LEP1GSC058_1572, S3VET5)
  UMP + ATP = UDP + ADP [RHEA:24400]

Sub-pathway: CTP from UDP
Step 2 of 2: CTP synthase (glutamine hydrolyzing) (EC 6.3.4.2). Genes: pyrG (LEP1GSC058_0392, S3V0B0)
  UTP + L-glutamine + ATP + H2O = CTP + L-glutamate + ADP + phosphate + 2 H(+) [RHEA:26426]
  UTP + NH4(+) + ATP = CTP + ADP + phosphate + 2 H(+) [RHEA:16597]
  L-glutamine + H2O = L-glutamate + NH4(+) [RHEA:15889]
